Glycerophospholipid metabolism in unclassified Bacteroides (metagenomic species pangenome msp_0875)
Subsystem of Gut microbiome atlas model msp_0875, a genome-scale metabolic model of unclassified Bacteroides (metagenomic species pangenome msp_0875). It holds 10 reactions.
The model file names no subsystems; reactions are grouped by the subsystem or pathway that their identifiers have in BiGG, VMH, KEGG or MetaCyc, so a group may be only a fragment of its pathway.

- H2O + Glycerophosphocholine => Glycerol-3-phosphate + Choline in the cytosol. sn-Glycero-3-phosphocholine glycerophosphohydrolase (EC 3.1.4.2, 3.1.4.46), no gene assigned.
- FAD + Glycerol-3-phosphate <=> Glycerone-phosphate + FADH2 in the cytosol. sn-Glycerol-3-phosphate:(acceptor) 2-oxidoreductase (EC 1.1.99.5), no gene assigned.
- NADH + H+ + Glycerone-phosphate => NAD + Glycerol-3-phosphate in the cytosol. sn-Glycerol-3-phosphate:NAD+ 2-oxidoreductase (EC 1.1.1.8, 1.1.1.94, 1.1.1.261), no gene assigned.
- H2O + Glycerophosphoethanolamine => Glycerol-3-phosphate + Aminoethanol in the cytosol. sn-Glycero-3-phosphoethanolamine glycerophosphohydrolase (EC 3.1.4.2, 3.1.4.46), no gene assigned.
- H2O + Lecithin => Phosphocholine + 1,2-Diacyl-sn-glycerol in the cytosol. Phosphatidylcholine cholinephosphohydrolase (EC 3.1.4.3), no gene assigned.
- CTP + 1,2-diacyl-sn-glycerol 3-phosphate <=> PPi + CDP-diacylglycerol in the cytosol. CTP:phosphatidate cytidyltransferase (EC 2.7.7.41), no gene assigned.
- H2O + Phosphatidylglycerol => Glycerol-3-phosphate + 1,2-Diacyl-sn-glycerol in the cytosol. Phosphatidylglycerol cholinephosphohydrolase (EC 3.1.4.3), no gene assigned.
- H+ + ps_BS => CO2 + Phosphatidylethanolamine in the cytosol. Phsophatidyl-L-serine carboxy-lyase (EC 4.1.1.65), no gene assigned.
- H2O + H+ + Phosphatidylethanolamine => Phosphoethanolamine + 1,2-Diacyl-sn-glycerol in the cytosol. Phosphatidylethanolamine cholinephosphohydrolase (EC 3.1.4.3), no gene assigned.
- 2 Phosphatidylglycerol <=> Glycerol + Cardiolipin in the cytosol. cardiolipin synthase (EC 2.7.8.-), no gene assigned.